Organism: Budvicia aquatica. Proteins placed by automatic annotation (unreviewed entries).

Sub-pathway: AMP from IMP
Step 1 of 2: adenylosuccinate synthase (EC 6.3.4.4). Genes: purA (CRN84_06150, A0A2C6DJP6)
  IMP + L-aspartate + GTP = N(6)-(1,2-dicarboxyethyl)-AMP + GDP + phosphate + 2 H(+) [RHEA:15753]
Step 2 of 2: adenylosuccinate lyase (EC 4.3.2.2). Genes: purB (CRN84_11125, A0A2C6DN50)
  N(6)-(1,2-dicarboxyethyl)-AMP = fumarate + AMP [RHEA:16853]
  (2S)-2-[5-amino-1-(5-phospho-beta-D-ribosyl)imidazole-4-carboxamido]succinate = 5-amino-1-(5-phospho-beta-D-ribosyl)imidazole-4-carboxamide + fumarate [RHEA:23920]
Step 2 of 2: adenylosuccinate lyase (EC 4.3.2.2). Genes: CRN84_18785 (A0A2C6C4G2)
  (2S)-2-[5-amino-1-(5-phospho-beta-D-ribosyl)imidazole-4-carboxamido]succinate = 5-amino-1-(5-phospho-beta-D-ribosyl)imidazole-4-carboxamide + fumarate [RHEA:23920]
  N(6)-(1,2-dicarboxyethyl)-AMP = fumarate + AMP [RHEA:16853]

Not placed at a step:
Other members. Genes: purB (CRN84_04725, A0A2C6DIU5), CRN84_20700 (A0A2C6DTC2)

Pathway: AMP biosynthesis via de novo pathway (purine metabolism) in Budvicia aquatica.
